L-proline biosynthesis in Chitinophaga rupis

Class: Amino-acid biosynthesis. Proteins placed by automatic annotation (unreviewed entries).

Sub-pathway: L-glutamate 5-semialdehyde from L-glutamate
Step 2 of 2: glutamate-5-semialdehyde dehydrogenase (EC 1.2.1.41). Genes: proA (SAMN04488505_106161, A0A1H8B9G8)
  L-glutamate 5-semialdehyde + phosphate + NADP(+) = L-glutamyl 5-phosphate + NADPH + H(+) [RHEA:19541]

Sub-pathway: L-proline from L-glutamate 5-semialdehyde
Step 1 of 1: pyrroline-5-carboxylate reductase (EC 1.5.1.2). Genes: proC (SAMN04488505_101850, A0A1H7JPS2)
  L-proline + NADP(+) = (S)-1-pyrroline-5-carboxylate + NADPH + 2 H(+) [RHEA:14109]
  L-proline + NAD(+) = (S)-1-pyrroline-5-carboxylate + NADH + 2 H(+) [RHEA:14105]

Not placed at a step:
Other members. Genes: SAMN04488505_102981 (A0A1H7SNU9)
